A KEGG organism pathway
Organism: Terrisporobacter hibernicus (Prokaryotes > Bacteria > Clostridia > Terrisporobacter)
Derived from the reference map by orthology, which does not show that the pathway is active here.
Only part of this genome's gene assignments is listed here.

Reactions:
5-Oxoproline => L-Glutamate. ATP + 5-Oxoproline + 2 H2O <=> ADP + Orthophosphate + L-Glutamate (R00251, EC 3.5.2.9). Catalysed by 5-oxoprolinase (ATP-hydrolysing) subunit A: JW646_13960.
Glutathione => Glutathione disulfide. Hydrogen peroxide + 2 Glutathione <=> Glutathione disulfide + 2 H2O (R00274, EC 1.11.1.9). Catalysed by glutathione peroxidase: JW646_06680.
Glutathione => Cys-Gly + L-Glutamate. Glutathione + H2O <=> Cys-Gly + L-Glutamate (R00494, EC 3.4.19.13). Catalysed by gamma-glutamyltranspeptidase / glutathione hydrolase: ggt (JW646_12240), JW646_13105.
Cys-Gly => Glycine + L-Cysteine. Cys-Gly + H2O <=> L-Cysteine + Glycine (R00899, EC 3.4.13.-). Catalysed by dipeptidase D: JW646_04780, JW646_10795, JW646_16100.
Glutathione + L-Amino acid => (5-L-Glutamyl)-L-amino acid + Cys-Gly. Glutathione + L-Amino acid <=> Cys-Gly + (5-L-Glutamyl)-L-amino acid (R01262, EC 2.3.2.2). Catalysed by gamma-glutamyltranspeptidase / glutathione hydrolase: ggt, JW646_13105.
R-S-Glutathione => R-S-Cysteinylglycine + L-Glutamate. R-S-Glutathione + H2O <=> R-S-Cysteinylglycine + L-Glutamate (R03916, EC 2.3.2.2). Catalysed by gamma-glutamyltranspeptidase / glutathione hydrolase: ggt, JW646_13105.
R-S-Cysteinylglycine => S-Substituted L-cysteine + Glycine. R-S-Cysteinylglycine + H2O <=> S-Substituted L-cysteine + Glycine (R04951, EC 3.4.13.-). Catalysed by dipeptidase D: JW646_04780, JW646_10795, JW646_16100.
Putrescine => Spermidine. S-Adenosylmethioninamine + Putrescine <=> 5'-Methylthioadenosine + Spermidine (R01920, EC 2.5.1.16). Catalysed by spermidine synthase: speE (JW646_13020).
Cadaverine => Aminopropylcadaverine. S-Adenosylmethioninamine + Cadaverine <=> 5'-Methylthioadenosine + Aminopropylcadaverine (R08359, EC 2.5.1.16). Catalysed by spermidine synthase: speE.

This pathway is Glutathione metabolism - Terrisporobacter hibernicus.
KEGG pathway tem00480
Class: Metabolism > Metabolism of other amino acids
